Glycogen metabolism in Hymenolepis diminuta

Class: Glycan biosynthesis. Proteins placed by automatic annotation (unreviewed entries).

Other members. Genes: WMSIL1_LOCUS6280 (A0A564YID4), WMSIL1_LOCUS11743 (A0A564Z294)
